A KEGG organism pathway
Organism: Candidatus Nitrohelix vancouverensis (Prokaryotes > Bacteria > Nitrospinota > Nitrohelix)
Derived from the reference map by orthology, which does not show that the pathway is active here.
Only part of this genome's gene assignments is listed here.

Reactions:
- 4-Hydroxy-2-oxopentanoate => Acetaldehyde. Acetaldehyde + Pyruvate <=> 4-Hydroxy-2-oxopentanoate (R00750, EC 4.1.3.39). Catalysed by 4-hydroxy 2-oxovalerate aldolase: G3M78_10930.
- Phenylpyruvate <=> L-Phenylalanine. L-Phenylalanine + 2-Oxoglutarate <=> Phenylpyruvate + L-Glutamate (R00694, EC 2.6.1.1, 2.6.1.9). Catalysed by histidinol-phosphate aminotransferase: hisC (G3M78_10275); aspartate aminotransferase: G3M78_05440.

This pathway is Phenylalanine metabolism - Candidatus Nitrohelix vancouverensis.
KEGG pathway nva00360
Class: Metabolism > Amino acid metabolism
